Organism: Martelella mediterranea DSM 17316. Proteins placed by automatic annotation (unreviewed entries).

Sub-pathway: GMP from guanine
Step 1 of 1: hypoxanthine phosphoribosyltransferase (EC 2.4.2.8); xanthine phosphoribosyltransferase (EC 2.4.2.22). Genes: gpt (Mame_03941, A0A1U9Z6N9)
  IMP + diphosphate = hypoxanthine + 5-phospho-alpha-D-ribose 1-diphosphate [RHEA:17973]
  GMP + diphosphate = guanine + 5-phospho-alpha-D-ribose 1-diphosphate [RHEA:25424]
  XMP + diphosphate = xanthine + 5-phospho-alpha-D-ribose 1-diphosphate [RHEA:10800]

Pathway: GMP biosynthesis via salvage pathway (purine metabolism) in Martelella mediterranea DSM 17316.
